PpGpp biosynthesis in Guyparkeria halophila

Class: Purine metabolism. Proteins placed by automatic annotation (unreviewed entries).

Sub-pathway: ppGpp from GDP
Step 1 of 1: guanosine-3',5'-bis(diphosphate) 3'-diphosphatase (EC 3.1.7.2). Genes: GM160_00140 (A0A6I6D103)
  guanosine 3',5'-bis(diphosphate) + H2O = GDP + diphosphate + H(+) [RHEA:14253]
